Pathway: Steroid degradation - Xanthomonas phaseoli
KEGG pathway xph00984
Organism: Xanthomonas phaseoli (Prokaryotes > Bacteria > other Gammaproteobacteria > Xanthomonas)
Genes are placed on KEGG's reference pathway by orthology. The organism may not use every step.
Class: Metabolism > Xenobiotics biodegradation and metabolism

Reactions
3-[(3aS,4S,5R,7aS)-5-Hydroxy-7a-methyl-1-oxooctahydro-1H-inden-4-yl]-3-oxopropanoyl-CoA => Acetyl-CoA + (3aS,4S,5R,7aS)-5-Hydroxy-7a-methyl-1-oxooctahydro-1H-indene-4-carboxyl-CoA. 3-[(3aS,4S,5R,7aS)-5-Hydroxy-7a-methyl-1-oxooctahydro-1H-inden-4-yl]-3-oxopropanoyl-CoA + CoA <=> (3aS,4S,5R,7aS)-5-Hydroxy-7a-methyl-1-oxooctahydro-1H-indene-4-carboxyl-CoA + Acetyl-CoA (R13479, EC 2.3.1.16). Catalysed by acetyl-CoA acyltransferase: XppCFBP6546P_02815 (XppCFBP6546_02815).
9-Carboxy-6-methyl-3,7-dioxononanoyl-CoA => Acetyl-CoA + 7-Carboxy-4-methyl-5-oxoheptanoyl-CoA. 9-Carboxy-6-methyl-3,7-dioxononanoyl-CoA + CoA <=> 7-Carboxy-4-methyl-5-oxoheptanoyl-CoA + Acetyl-CoA (R13483, EC 2.3.1.16). Catalysed by acetyl-CoA acyltransferase: XppCFBP6546P_02815.
3,24-Dioxocholest-4-en-26-oyl-CoA => Propanoyl-CoA + 3-Oxochol-4-en-24-oyl-CoA. 3,24-Dioxocholest-4-en-26-oyl-CoA + CoA <=> 3-Oxochol-4-en-24-oyl-CoA + Propanoyl-CoA (R13467, EC 2.3.1.16). Catalysed by acetyl-CoA acyltransferase: XppCFBP6546P_02815.
3,22-Dioxochol-4-en-24-oyl-CoA => Acetyl-CoA + 3-Oxopregnene-20-carboxyl-CoA. 3,22-Dioxochol-4-en-24-oyl-CoA + CoA <=> 3-Oxopregnene-20-carboxyl-CoA + Acetyl-CoA (R13471, EC 2.3.1.16). Catalysed by acetyl-CoA acyltransferase: XppCFBP6546P_02815.
